RNA polymerase - Acetobacter ghanensis
KEGG pathway aghn03020
Organism: Acetobacter ghanensis (Prokaryotes > Bacteria > Alphaproteobacteria > Acetobacter)
The steps and any description are KEGG's general ones. This genome's genes are matched to them by orthology.
Only part of this genome's gene assignments is listed here.
Class: Genetic Information Processing > Transcription

Genes:
* rpoA (AGA_1414): DNA-directed RNA polymerase subunit alpha [K03040; EC 2.7.7.6]
* rpoB (AGA_1382): DNA-directed RNA polymerase subunit beta [K03043; EC 2.7.7.6]
* rpoC (AGA_1383): DNA-directed RNA polymerase subunit beta' [K03046; EC 2.7.7.6]
